UMP biosynthesis via salvage pathway in Tianweitania populi

Class: Pyrimidine metabolism. Proteins placed by automatic annotation (unreviewed entries).

Sub-pathway: UMP from uracil
Step 1 of 1: uracil phosphoribosyltransferase (EC 2.4.2.9). Genes: upp (GCM10016234_23560, A0A8J3DS61)
  UMP + diphosphate = 5-phospho-alpha-D-ribose 1-diphosphate + uracil [RHEA:13017]
